Reactions without an EC number in the metabolic network misc_iNJ661m of Mycobacterium tuberculosis (strain ATCC 25618 / H37Rv) (part 1 of 2)

- H(+) (translocated) <=> H(+) [extracellular region]
- H(+) (translocated) <=> H(+) [cytoplasm]
- Glyoxylate oxidase (GLXO1): NAD(+) + glyoxylate + H2O => NADH + 2 H(+) + oxalate [cytoplasm]
- Glycolate oxidase (GLYCTO2): ubiquinone-8 + glycolate => ubiquinol-8 + glyoxylate [cytoplasm]. Genes: Rv1257c
- Glycolate oxidase (GLYCTO4): 2-demethylmenaquinone-8 + glycolate => 2-demethylmenaquinol-8 + glyoxylate [cytoplasm]. Genes: Rv1257c
- MDFDH (MDFDH): NADH + Mycothiol conjugated aldehyde <=> NAD(+) + Mycothiol conjugated methanol [cytoplasm]. Genes: Rv1895
- MNDNS1 (MNDNS1): 2 NADPH + 3 H(+) + 1,4-dihydroxy-2-naphthoate => 2 NADP(+) + menadione + 2 H2O [cytoplasm]
- MNDNS2 (MNDNS2): 2 NADH + 3 H(+) + 1,4-dihydroxy-2-naphthoate => 2 NAD(+) + menadione + 2 H2O [cytoplasm]
- MYCFLUX1 (MYCFLUX1): mycolate => Mycolate compounds (all) [cytoplasm]
- MYCFLUX2 (MYCFLUX2): Methoxy mycolate (2 cyclopropanated rings) => Mycolate compounds (all) [cytoplasm]
- MYCFLUX3 (MYCFLUX3): Keto mycolate (2 cyclopropanated rings) => Mycolate compounds (all) [cytoplasm]
- MYCFLUX4 (MYCFLUX4): Methoxy mycolate (1 cyclopropanated ring) => Mycolate compounds (all) [cytoplasm]
- MYCFLUX5 (MYCFLUX5): Keto mycolate (1 cyclopropanated rings) => Mycolate compounds (all) [cytoplasm]
- Mycolic Acid Condensation (MYCON1): Carboxy hexacosanoyl-CoA + Cyclopropanated alpha meroacid AMP (2 cyclopropane rings) + 2 H2O => CoA + AMP + CO2 + mycolate [cytoplasm]. Genes: pks13
- MYCON2 (MYCON2): Carboxy hexacosanoyl-CoA + Cyclopropanated methoxy-meroacid AMP (2 cyclopropane rings) + 2 H2O => CoA + AMP + CO2 + Methoxy mycolate (2 cyclopropanated rings) [cytoplasm]. Genes: pks13
- MYCON3 (MYCON3): Carboxy hexacosanoyl-CoA + Cyclopropanated keto-meroacid AMP (2 cyclopropane rings) + 2 H2O => CoA + AMP + CO2 + Keto mycolate (2 cyclopropanated rings) [cytoplasm]. Genes: pks13
- MYCON4 (MYCON4): Carboxy hexacosanoyl-CoA + Cyclopropanated methyl hydroxy methoxy meroacid AMP (1 cyclopropane ring) + 2 H2O => CoA + AMP + CO2 + Methoxy mycolate (1 cyclopropanated ring) [cytoplasm]. Genes: pks13
- Mycolic Acid Condensation (MYCON5): Carboxy hexacosanoyl-CoA + Cyclopropanated methyl hydroxy keto meroacid AMP (1 cyclopropane ring) + 2 H2O => CoA + AMP + CO2 + Keto mycolate (1 cyclopropanated rings) [cytoplasm]. Genes: pks13
- MYCSacp50 (MYCSacp50): 24 NADPH + hexacosanoate + 12 carboxyacetyl-[acyl-carrier protein] => 24 NADP(+) + 11 acyl carrier protein + 12 CO2 + Alpha meroacid ACP + 13 H2O [cytoplasm]. Genes: (fcoT and kasA and kasB) or (kasA and kasB and fabG1)
- MYCSacp56 (MYCSacp56): 30 NADPH + hexacosanoate + 15 carboxyacetyl-[acyl-carrier protein] => 30 NADP(+) + 14 acyl carrier protein + 15 CO2 + Methoxy meroacid ACP + 16 H2O [cytoplasm]. Genes: (fcoT and kasA and kasB) or (kasA and kasB and fabG1)
- MYCSacp58 (MYCSacp58): 30 NADPH + hexacosanoate + 16 carboxyacetyl-[acyl-carrier protein] => 30 NADP(+) + 15 acyl carrier protein + 16 CO2 + Keto meroacid ACP + 17 H2O [cytoplasm]. Genes: (fcoT and kasA and kasB) or (kasA and kasB and fabG1)
- NH4OH dissociation (NH4OHDs): ammonium hydroxide + H(+) <=> NH4(+) + H2O [cytoplasm]
- Phosphatidylglycerol phosphate phosphatase (C16:0, C19:0) (PGPP160190): Phosphatidylglycerophosphate (hexadecanoyl, tuberculostearoyl, C16:0, C19:0) + H2O => Phosphatidylglycerol (hexadecanoyl, methylstearoyl) + phosphate [cytoplasm]
- PGPP190 (PGPP190): Phosphatidylglycerophosphate (dituberculostearoyl, C19:0) + H2O => Phosphatidylglycerol (dimethylstearoyl, C19:0) + phosphate [cytoplasm]
- PHTHCLR1 (PHTHCLR1): NADH + Phthiocol (oxidized) <=> NAD(+) + Phthiocol (reduced) [cytoplasm]
- PHTHCLR2 (PHTHCLR2): NADP(+) + Phthiocol (reduced) <=> NADPH + Phthiocol (oxidized) [cytoplasm]
- PHTHCLS (PHTHCLS): NADPH + menadione + O2 => NADP(+) + Phthiocol (oxidized) + H2O [cytoplasm]
- PHTHDLS (PHTHDLS): Phthiocerol precursor => CO2 + Phthiodolone [cytoplasm]
- PHTHDLS2 (PHTHDLS2): Phenolic phthiocerol precursor => CO2 + Phenolic phthiodiolone [cytoplasm]
- PPDIMAS (PPDIMAS): 2 Tetra-methyl octacosanoate + Phenolphtiocerol => Phenol phthiocerol dimycocerosate (Mtb) + 2 H2O [cytoplasm]. Genes: fadD28
- PPTGS TB1 (PPTGS_TB1): undecaprenyldiphospho-N-acetyl-(N-acetylglucosaminyl)muramoyl-L-alanyl-D-glutamyl-L-lysyl-D-alanyl-D-alanine => undecaprenyl diphosphate + Peptidoglycan subunit (for Mycobacterium tuberculosis) [cytoplasm]. Genes: pbpB
- PPTGS TB2 (PPTGS_TB2): Undecaprenyl-diphospho-N-acetylmuramoyl-(N-acetylglucosamine)-L-alanyl-gamma-D-glutamyl-L-lysyl-D-alanyl-D-alanine => undecaprenyl diphosphate + Peptidoglycan subunit (for Mycobacterium tuberculosis) [cytoplasm]. Genes: pbpB
- TATSO (TATSO): hexadecanoate + 2-O-sulfo-alpha,alpha-trehalose + Hepta-methyl triacontanoic acid (C30:0, plus 7 methyl branches) + 2 Octa-methyl tetracontatricosanoic acid (C34:0, 8 methyl-branched carbons) => sulfolipid I + 4 H2O [cytoplasm]
- TDMS1 (TDMS1): alpha,alpha-trehalose + mycolate + Methoxy mycolate (2 cyclopropanated rings) => Trehalose dimycolate (alpha mycolate + methoxymycolate) + 2 H2O [cytoplasm]
- TDMS2 (TDMS2): alpha,alpha-trehalose + mycolate + Methoxy mycolate (1 cyclopropanated ring) => Trehalose dimycolate (alpha mycolate + methoxymycolate) + 2 H2O [cytoplasm]
- TMHAS1 (TMHAS1): alpha,alpha-trehalose + Trehalose dimycolate (alpha mycolate + methoxymycolate) + Trehalose dimycolate (alpha mycolate + methoxymycolate) => Tetramycolyl hexaarabinoside (tdm1 + tdm2 +tre) (Mtb) + 2 H2O [cytoplasm]
- TMHAS2 (TMHAS2): alpha,alpha-trehalose + Trehalose dimycolate (alpha mycolate + ketomycolate) + Trehalose dimycolate (alpha mycolate + methoxymycolate) => Tetramycolyl hexaarabinoside (tdm1 + tdm3 + tre) (Mtb) + 2 H2O [cytoplasm]
- TMHAS3 (TMHAS3): alpha,alpha-trehalose + Trehalose dimycolate (alpha mycolate + methoxymycolate) + Trehalose dimycolate (alpha mycolate + methoxymycolate) => Tetramycolyl hexaarabinoside (tdm1 + tdm4 + tre) (Mtb) + 2 H2O [cytoplasm]
- TMHAS4 (TMHAS4): alpha,alpha-trehalose + Trehalose dimycolate (alpha mycolate + ketomycolate) + Trehalose dimycolate (alpha mycolate + methoxymycolate) => Tetramycolyl hexaarabinoside (tdm2 + tdm3 + tre) (Mtb) + 2 H2O [cytoplasm]
- TMHAS5 (TMHAS5): alpha,alpha-trehalose + Trehalose dimycolate (alpha mycolate + methoxymycolate) + Trehalose dimycolate (alpha mycolate + methoxymycolate) => Tetramycolyl hexaarabinoside (tdm2 + tdm4 + tre) (Mtb) + 2 H2O [cytoplasm]
- 4 amino 5 hydroxymethyl 2 methylpyrimidine synthetase (AHMMPS): 5-amino-1-(5-phospho-beta-D-ribosyl)imidazole => 4-amino-5-hydroxymethyl-2-methylpyrimidine + glycolaldehyde + phosphate [cytoplasm]. Genes: thiC
- Fatty acid oxidation (tetradecanoate) (FAO1): 7 CoA + 6 FAD + 6 NAD(+) + ATP + tetradecanoate + 6 H2O => 7 acetyl-CoA + 6 FADH2 + diphosphate + 6 NADH + AMP + 18 H(+) [cytoplasm]. Genes: (fadA4 and fadB2 and fadB and Rv0859) or (fadA4 and fadB3 and fadB and Rv0859)
- CODH3 (CODH3): 2 CO + Oxidized adrenal ferredoxin + 2 H2O => 2 CO2 + a reduced  adrenodoxin [cytoplasm]. Genes: Rv0375c and Rv0373c and Rv0374c
- FRDO3r (FRDO3r): 2 NADH + Oxidized adrenal ferredoxin <=> 2 NAD(+) + a reduced  adrenodoxin [cytoplasm]. Genes: fprA or fprB
- NADH2r (NADH2r): NADH + Ubiquinone <=> NAD(+) + Ubiquinol [cytoplasm]. Genes: Rv0082 and nuoA and nuoB and nuoC and nuoD and nuoE and nuoF and nuoH and nuoI and nuoK and nuoL and nuoM and nuoN and nuoJ
- PATS (PATS): alpha,alpha-trehalose + octadecanoate + 4 Tri-methyl lignoceric acid => Penta-acyl trehalose + 5 H2O [cytoplasm]
- Peptidoglycan subunit synthesis (PPTGS): Undecaprenyl-diphospho-N-acetylmuramoyl-(N-acetylglucosamine)-L-ala-D-glu-meso-2,6-diaminopimeloyl-D-ala-D-ala => undecaprenyl diphosphate + Peptidoglycan subunit of Escherichia coli [cytoplasm]. Genes: pbpB
- QRr (QRr): NADP(+) + Ubiquinol <=> NADPH + Ubiquinone [cytoplasm]. Genes: Rv3777
- TRIATS (TRIATS): alpha,alpha-trehalose + 2 octadecanoate + Tri-methyl lignoceric acid => Tri-acyl trehalose + 3 H2O [cytoplasm]
- Glycogen phosphorylase (GLCP): alpha-maltotetraose + phosphate => D-glucopyranose 1-phosphate [cytoplasm]. Genes: glgP
- GMT1 (GMT1): GDP-alpha-D-mannose + trans,octa-cis-decaprenyl phosphate => GDP + (E,E,E,E,E,E,E,Z,Z) decaprenyl mannose phosphate [cytoplasm]. Genes: ppm1
- MOTH (MOTH): Maltooligosyltrehalose + H2O => alpha-maltopentaose + alpha,alpha-trehalose [cytoplasm]. Genes: treZ
- MOTS (MOTS): alpha-maltoheptaose => Maltooligosyltrehalose [cytoplasm]. Genes: treY
- MSHAMID (MSHAMID): Bimane conjugated mycothiol (mtb) + H2O => 1D-myo-inositol 2-amino-2-deoxy-alpha-D-glucopyranoside + Acetyl-cystine-bimane [cytoplasm]. Genes: mca
- MSHOXH (MSHOXH): Mycothiol conjugated aldehyde + H2O => formate + mycothiol [cytoplasm]
- MYCTR (MYCTR): Mycothiol (oxidized - dimer) + NADPH <=> NADP(+) + 2 mycothiol [cytoplasm]. Genes: mtr
- MYCTR2 (MYCTR2): Mycothiol (oxidized - dimer) + 2 glutathione <=> 2 mycothiol + glutathione disulfide [cytoplasm]. Genes: mtr
- PDIMAS (PDIMAS): 2 Tetra-methyl octacosanoate + Phthiocerol A => Phthiocerol dimycocerosate A (Mtb) + 2 H2O [cytoplasm]. Genes: fadD28
- PGPPT3 (PGPPT3): Undecaprenyl phosphate + UDP-N-glycolylmuramoyl-L-alanyl-D-glutamyl-meso-2,6-diaminopimeloyl-D-alanyl-D-alanine => UMP + Undecaprenyl-diphospho-N-glycolylmuramoyl-L-alanyl-D-glutamyl-meso-2,6-diaminopimeloyl-D-alanyl-D-alanine [cytoplasm]. Genes: murX
- PHDCATA (PHDCATA): CoA + Phenol palmitic acid ACP <=> acyl carrier protein + Phenol palmitic coenzyme A [cytoplasm]
- PHTHS (PHTHS): S-adenosyl-L-methionine + NADPH + Phthiodolone => S-adenosyl-L-homocysteine + NADP(+) + Phthiocerol A [cytoplasm]
- PREPHACPH (PREPHACPH): Phthiocerol precursor bound ACP + H2O => acyl carrier protein + Phthiocerol precursor [cytoplasm]. Genes: tesA
- PREPPACPH (PREPPACPH): Phenolic phthiocerol precursor bound ACP + H2O => acyl carrier protein + Phenolic phthiocerol precursor [cytoplasm]. Genes: tesA
- PREPTTA (PREPTTA): CoA + Phthiocerol precursor bound ACP <=> acyl carrier protein + Phthiocerol precursor bound coenzyme A [cytoplasm]
- RPPDIMAS (RPPDIMAS): dTDP-beta-L-rhamnose + Phenol phthiocerol dimycocerosate (Mtb) => dTDP + Rhamnose phenol phthiocerol dimycocerosate (Mtb) [cytoplasm]. Genes: Rv2962c
- RRPPDIMAS (RRPPDIMAS): dTDP-beta-L-rhamnose + Rhamnose phenol phthiocerol dimycocerosate (Mtb) => dTDP + Rhamnose rhamnose phenol phthiocerol dimycocerosate (Mtb) [cytoplasm]. Genes: Rv2958c
- SALCS (SALCS): chorismate => pyruvate + salicylate [cytoplasm]. Genes: mbtI
- Undecaprenyl-diphosphatase (UDCPDP): undecaprenyl diphosphate + H2O => 3 H(+) + Undecaprenyl phosphate + phosphate [cytoplasm]. Genes: Rv2136c
- 2-succinyl-6-hydroxy-2,4-cyclohexadiene 1-carboxylate synthase (SHCHCS2): isochorismate + Succinate semialdehyde-thiamin diphosphate anion => 2-succinyl-6-hydroxycyclohexa-2,4-diene-1-carboxylic acid + pyruvate + thiamine diphosphate [cytoplasm]. Genes: menD
- SHCHCS (SHCHCS): succinate semialdehyde + 2 H(+) + isochorismate => 2-succinyl-6-hydroxycyclohexa-2,4-diene-1-carboxylic acid + pyruvate [cytoplasm]. Genes: menD
- UDP-MurNAc Hydroxylase (UAMRH): UDP-N-acetyl-alpha-D-muramate + NADPH + O2 => NADP(+) + UDP-N-glycolylmuramate + H2O [cytoplasm]. Genes: Rv3818
- AACPS10 (AACPS10): 10-methylstearic acid + ATP + acyl carrier protein => diphosphate + AMP + 10methyl stearyoyl-ACP [cytoplasm]. Genes: Rv3815c
- AACPS11 (AACPS11): ATP + acyl carrier protein + 4-hydroxybenzoate => diphosphate + AMP + 4-hydroxybenzoyl ACP [cytoplasm]
- UDP-N-acetylglucosamine:undecaprenylphosphate N-acetylglucosamine -1-phosphate transferase (ACGAMT): UDP-N-acetyl-alpha-D-glucosamine + Undecaprenyl phosphate => Undecaprenyl diphospho N-acetyl-glucosamine + UMP + H(+) [cytoplasm]. Genes: rfe
- Arabinofuranosyl transferase (M tb) (AFTA): Decaprenylphosphoryl-beta-D-arabinofuranose + Galactofuranosyl(30)-rhamanosyl-N-acetylglucosamyl-undecaprenyl diphosphate (M tb) => trans,octa-cis-decaprenyl phosphate + Arabinofuranose-galactofuranosyl(30)-rhamanosyl-N-acetylglucosamyl-undecaprenyl diphosphate (M tb) [cytoplasm]. Genes: aftA
- AGPAT160190 (AGPAT160190): 10methyl stearyoyl-ACP + 1-hexadecanoyl-sn-glycero-3-phosphate => acyl carrier protein + 1,2-sn-glycerol 3-phosphate [cytoplasm]. Genes: plsC or Rv2182c
- AMMQT6 (AMMQT6): S-adenosyl-L-methionine + 2-Demethylmenaquinone 6 => S-adenosyl-L-homocysteine + ubiquinone-8 [cytoplasm]
- BMNMSHS (BMNMSHS): methylbimane + mycothiol => Bimane conjugated mycothiol (mtb) [cytoplasm]
- CODH2r (CODH2r): CO2 + 2 Ferredoxin (reduced) 2[4Fe-4S] <=> CO + 2 Ferredoxin (oxidized) 2[4Fe-4S] + H2O [cytoplasm]. Genes: Rv0375c and Rv0373c and Rv0374c
- DCPT2 (DCPT2): trans,octa-cis-decaprenyl phosphate + 5-phosphoarabinose pyrophosphate => diphosphate + Decaprenylphosphoryl-beta-D-5-phosphoarabinofuranose [cytoplasm]
- Fatty Acid Ligase AMP (mycolic acid) (FAMPL1): AMP + Cyclopropanated alpha meroacid ACP (2 cyclopropane rings) => acyl carrier protein + Cyclopropanated alpha meroacid AMP (2 cyclopropane rings) [cytoplasm]. Genes: fadD32
- FAMPL2 (FAMPL2): AMP + Cyclopropanated methoxy-meroacid ACP (2 cyclopropane rings) => acyl carrier protein + Cyclopropanated methoxy-meroacid AMP (2 cyclopropane rings) [cytoplasm]. Genes: fadD32
- FAMPL3 (FAMPL3): AMP + Cyclopropanated keto-meroacid ACP (2 cyclopropane rings) => acyl carrier protein + Cyclopropanated keto-meroacid AMP (2 cyclopropane rings) [cytoplasm]. Genes: fadD32
- FAMPL4 (FAMPL4): AMP + Cyclopropanated methyl hydroxy methoxy meroacid ACP (1 cyclopropane ring) => acyl carrier protein + Cyclopropanated methyl hydroxy methoxy meroacid AMP (1 cyclopropane ring) [cytoplasm]. Genes: fadD32
- Fatty Acid Ligase AMP (mycolic acid) (FAMPL5): AMP + Cyclopropanated methyl hydroxy keto meroacid ACP (1 cyclopropane ring) => acyl carrier protein + Cyclopropanated methyl hydroxy keto meroacid AMP (1 cyclopropane ring) [cytoplasm]. Genes: fadD32
- Fatty acid oxidation (n-C16:0) (FAO2): hexadecanoate + 8 CoA + 7 FAD + 7 NAD(+) + ATP + 7 H2O => 8 acetyl-CoA + 7 FADH2 + diphosphate + 7 NADH + AMP + 21 H(+) [cytoplasm]. Genes: (fadA4 and fadB2 and fadB and Rv0859) or (fadA4 and fadB3 and fadB and Rv0859)
- Fatty acid oxidation (octadecanoate) (FAO3): 9 CoA + 8 FAD + 8 NAD(+) + ATP + octadecanoate + 8 H2O => 9 acetyl-CoA + 8 FADH2 + diphosphate + 8 NADH + AMP + 24 H(+) [cytoplasm]. Genes: (fadA4 and fadB2 and fadB and Rv0859) or (fadA4 and fadB3 and fadB and Rv0859)
- FASPHDCA (FASPHDCA): 16 NADPH + 4-hydroxybenzoyl ACP + 8 carboxyacetyl-[acyl-carrier protein] => 16 NADP(+) + 8 acyl carrier protein + 8 CO2 + Phenol palmitic acid ACP + 8 H2O [cytoplasm]
- Fe(III) reduction (FE3Ri): FADH2 + 2 Fe(3+) => FAD + 2 Fe(2+) [cytoplasm]
- FRRPPDIMAS (FRRPPDIMAS): GDP-L-fucose + Rhamnose rhamnose phenol phthiocerol dimycocerosate (Mtb) => GDP + Fucose rhamnose rhamnose phenol phthiocerol dimycocerosate (Mtb) [cytoplasm]. Genes: Rv2957
- Glycolipid 1,6-alpha-D-mannosyltransferase (G16MTM1): GDP-alpha-D-mannose + Phosphatidyl 1D myo inositol (C16:0, C19:0) => GDP + Phosphatidylinositol mannoside (tuberculosis) [cytoplasm]. Genes: pimA
- G16MTM10 (G16MTM10): GDP-alpha-D-mannose + Phosphatidylinositol mannoside penta-mannose (tuberculosis) => GDP + PIM6 [cytoplasm]
- Glycolipid 16-alpha-D-mannosyltransferase (G16MTM2): GDP-alpha-D-mannose + a 1,2-diacyl-sn-glycero-3-phospho-[alpha-D-6-acyl-mannopyranosyl-(1<->6)-D-myo-inositol] => GDP + Acyl phosphatidylinositol mannoside di-mannose (tuberculosis) [cytoplasm]. Genes: mgtA
- G16MTM4 (G16MTM4): Acyl phosphatidylinositol mannoside di-mannose (tuberculosis) + (E,E,E,E,E,E,E,Z,Z) decaprenyl mannose phosphate => trans,octa-cis-decaprenyl phosphate + Acyl phosphatidylinositol mannoside tri-mannose (tuberculosis) [cytoplasm]
- G16MTM5 (G16MTM5): (E,E,E,E,E,E,E,Z,Z) decaprenyl mannose phosphate + Acyl phosphatidylinositol mannoside tri-mannose (tuberculosis) => Acyl phosphatidylinositol mannoside tetra-mannose (tuberculosis) + trans,octa-cis-decaprenyl phosphate [cytoplasm]
- G16MTM6 (G16MTM6): GDP-alpha-D-mannose + Phosphatidylinositol mannoside (tuberculosis) => PIM2 + GDP [cytoplasm]
- G16MTM7 (G16MTM7): PIM2 + GDP-alpha-D-mannose => GDP + Phosphatidylinositol mannoside tri-mannose (tuberculosis) [cytoplasm]
- G16MTM8 (G16MTM8): GDP-alpha-D-mannose + Phosphatidylinositol mannoside tri-mannose (tuberculosis) => GDP + Phosphatidylinositol mannoside tetra-mannose (tuberculosis) [cytoplasm]
- G16MTM9 (G16MTM9): GDP-alpha-D-mannose + Phosphatidylinositol mannoside tetra-mannose (tuberculosis) => GDP + Phosphatidylinositol mannoside penta-mannose (tuberculosis) [cytoplasm]
- G3PAT190 (G3PAT190): sn-glycerol 3-phosphate + 10methyl stearyoyl-ACP => acyl carrier protein + 1-Acyl-sn-glycerol 3-phosphate (branched C19:0) [cytoplasm]. Genes: plsB1
- L-glutamate 5-semialdehyde dehydratase (spontaneous) (G5SADs): L-glutamate 5-semialdehyde => (S)-1-pyrroline-5-carboxylate + H(+) + H2O [cytoplasm]
- MANAT1 (MANAT1): hexadecanoyl-CoA + Phosphatidylinositol mannoside (tuberculosis) => CoA + a 1,2-diacyl-sn-glycero-3-phospho-[alpha-D-6-acyl-mannopyranosyl-(1<->6)-D-myo-inositol] [cytoplasm]. Genes: Rv2611c
- MANAT2 (MANAT2): PIM2 + hexadecanoyl-CoA => CoA + Acyl phosphatidylinositol mannoside di-mannose (tuberculosis) [cytoplasm]. Genes: Rv2611c
- MANAT3 (MANAT3): hexadecanoyl-CoA + Acyl phosphatidylinositol mannoside di-mannose (tuberculosis) => Di-acyl phosphatidylinositol mannoside di-mannose (tuberculosis) + CoA [cytoplasm]
- MYC1CYC1 (MYC1CYC1): S-adenosyl-L-methionine + Alpha meroacid ACP => S-adenosyl-L-homocysteine + Cyclopropanated alpha meroacid ACP (1 cyclopropane ring) [cytoplasm]. Genes: pcaA
- MYC1CYC2 (MYC1CYC2): S-adenosyl-L-methionine + Methoxy meroacid ACP => S-adenosyl-L-homocysteine + Cyclopropanated methoxy-meroacid ACP (1 cyclopropane ring) [cytoplasm]. Genes: pcaA
- MYC1CYC3 (MYC1CYC3): S-adenosyl-L-methionine + Keto meroacid ACP => S-adenosyl-L-homocysteine + Cyclopropanated keto-meroacid ACP (1 cyclopropane ring) [cytoplasm]. Genes: pcaA
- MYC1CYC4 (MYC1CYC4): S-adenosyl-L-methionine + Methyl hydroxy methoxy meroacid ACP => S-adenosyl-L-homocysteine + Cyclopropanated methyl hydroxy methoxy meroacid ACP (1 cyclopropane ring) [cytoplasm]. Genes: cmaA2 or mmaA2
- Mycolic Acid Cyclopropanation (MYC1CYC5): S-adenosyl-L-methionine + Methyl hydroxy keto meroacid ACP (1 cyclopropane ring) => S-adenosyl-L-homocysteine + Cyclopropanated methyl hydroxy keto meroacid ACP (1 cyclopropane ring) [cytoplasm]. Genes: cmaA2 or mmaA2
- MYC1M1 (MYC1M1): S-adenosyl-L-methionine + Methoxy meroacid ACP + H2O => S-adenosyl-L-homocysteine + Methyl hydroxy methoxy meroacid ACP [cytoplasm]. Genes: cmaA2 or mmaA2 or mmaA1 or mmaA4
- MYC1M2 (MYC1M2): S-adenosyl-L-methionine + Keto meroacid ACP + H2O => S-adenosyl-L-homocysteine + Methyl hydroxy keto meroacid ACP (1 cyclopropane ring) [cytoplasm]. Genes: cmaA2 or mmaA2 or mmaA1 or mmaA4
- MYC2CYC1 (MYC2CYC1): S-adenosyl-L-methionine + Cyclopropanated alpha meroacid ACP (1 cyclopropane ring) => S-adenosyl-L-homocysteine + Cyclopropanated alpha meroacid ACP (2 cyclopropane rings) [cytoplasm]. Genes: mmaA2
- MYC2CYC2 (MYC2CYC2): S-adenosyl-L-methionine + Cyclopropanated methoxy-meroacid ACP (1 cyclopropane ring) => S-adenosyl-L-homocysteine + Cyclopropanated methoxy-meroacid ACP (2 cyclopropane rings) [cytoplasm]. Genes: mmaA2
- MYC2CYC3 (MYC2CYC3): S-adenosyl-L-methionine + Cyclopropanated keto-meroacid ACP (1 cyclopropane ring) => S-adenosyl-L-homocysteine + Cyclopropanated keto-meroacid ACP (2 cyclopropane rings) [cytoplasm]. Genes: mmaA2
- PGLS (PGLS): 4 S-adenosyl-L-methionine + Fucose rhamnose rhamnose phenol phthiocerol dimycocerosate (Mtb) => 4 S-adenosyl-L-homocysteine + Phenolic glycolipid (Mtb) [cytoplasm]
- Phosphatidylglycerol synthase (C16:0,C19:0) (PGSA160190): sn-glycerol 3-phosphate + Cdp diacylglycerol (C16:0, C19:0) => CMP + Phosphatidylglycerophosphate (hexadecanoyl, tuberculostearoyl, C16:0, C19:0) [cytoplasm]. Genes: pgsA2 or pgsA3
- PGSA190 (PGSA190): sn-glycerol 3-phosphate + Cdp diacylglycerol (C19:0, C19:0) => CMP + Phosphatidylglycerophosphate (dituberculostearoyl, C19:0) [cytoplasm]. Genes: pgsA2 or pgsA3
- PHTHS2 (PHTHS2): S-adenosyl-L-methionine + NADPH + Phenolic phthiodiolone => S-adenosyl-L-homocysteine + NADP(+) + Phenolphtiocerol [cytoplasm]
- SHCHF2 (SHCHF2): Fe(2+) + Sirohydrochlorin 2 => siroheme [cytoplasm]. Genes: cysG
- TATS (TATS): hexadecanoate + alpha,alpha-trehalose + Hepta-methyl triacontanoic acid (C30:0, plus 7 methyl branches) + 2 Octa-methyl tetracontatricosanoic acid (C34:0, 8 methyl-branched carbons) => tetra-acyl trehalose + 4 H2O [cytoplasm]
- TDMS3 (TDMS3): alpha,alpha-trehalose + Keto mycolate (1 cyclopropanated rings) + mycolate => Trehalose dimycolate (alpha mycolate + ketomycolate) + 2 H2O [cytoplasm]
- TDMS4 (TDMS4): alpha,alpha-trehalose + mycolate + Keto mycolate (2 cyclopropanated rings) => Trehalose dimycolate (alpha mycolate + methoxymycolate) + 2 H2O [cytoplasm]
- TMHAS6 (TMHAS6): alpha,alpha-trehalose + Trehalose dimycolate (alpha mycolate + methoxymycolate) + Trehalose dimycolate (alpha mycolate + ketomycolate) => Tetramycolyl hexaarabinoside (tdm3 + tdm4 + tre) (Mtb) + 2 H2O [cytoplasm]
- UGGPT3 (UGGPT3): UDP-N-acetyl-alpha-D-glucosamine + Undecaprenyl-diphospho-N-glycolylmuramoyl-L-alanyl-D-glutamyl-meso-2,6-diaminopimeloyl-D-alanyl-D-alanine => UDP + Undecaprenyl-diphospho-N-glycolylmuramoyl-(N-acetylglucosamine)-L-ala-D-glu-meso-2,6-diaminopimeloyl-D-ala-D-ala [cytoplasm]. Genes: murG
- UGMDDS2 (UGMDDS2): D-alanyl-D-alanine + ATP + UDP-N-glycolylmuramoyl-L-alanyl-D-gamma-glutamyl-meso-2,6-diaminopimelate => ADP + UDP-N-glycolylmuramoyl-L-alanyl-D-glutamyl-meso-2,6-diaminopimeloyl-D-alanyl-D-alanine + phosphate [cytoplasm]. Genes: murF
- Hydroxymethylpyrimidine kinase (CTP) (HMPK2): CTP + 4-amino-5-hydroxymethyl-2-methylpyrimidine => CDP + 4-amino-2-methyl-5-(phosphooxymethyl)pyrimidine + H(+) [cytoplasm]. Genes: thiD
- Hydroxymethylpyrimidine kinase (UTP) (HMPK3): UTP + 4-amino-5-hydroxymethyl-2-methylpyrimidine => UDP + 4-amino-2-methyl-5-(phosphooxymethyl)pyrimidine + H(+) [cytoplasm]. Genes: thiD
- Hydroxymethylpyrimidine kinase (GTP) (HMPK4): GTP + 4-amino-5-hydroxymethyl-2-methylpyrimidine => GDP + 4-amino-2-methyl-5-(phosphooxymethyl)pyrimidine + H(+) [cytoplasm]. Genes: thiD
- Adentylate kinase (ITP) (ADK4): ITP + AMP <=> IDP + ADP [cytoplasm]. Genes: adk
- Adenosine kinase (ADNK3): GTP + adenosine => GDP + AMP + H(+) [cytoplasm]. Genes: adoK
- Adenosine kinase (ADNK4): adenosine + dGTP => AMP + H(+) + dGDP [cytoplasm]. Genes: adoK
- ARI (ARI): 5-phospho-alpha-D-ribose 1-diphosphate <=> 5-phosphoarabinose pyrophosphate [cytoplasm]
- CDP-Diacylglycerol pyrophostatase (C16:0, C19:0) (CDAPPA160190): Cdp diacylglycerol (C16:0, C19:0) + H2O => CMP + 1,2-sn-glycerol 3-phosphate [cytoplasm]. Genes: cdh
- CDP diacylglycerol inositon 3-phosphatidyltransferase (CDPPT160190): myo-inositol + Cdp diacylglycerol (C16:0, C19:0) => CMP + Phosphatidyl 1D myo inositol (C16:0, C19:0) [cytoplasm]. Genes: pgsA1
- CDP-diacylglycerol synthetase (C16:0, C19:0) (DASYN160190): CTP + 1,2-sn-glycerol 3-phosphate => diphosphate + Cdp diacylglycerol (C16:0, C19:0) [cytoplasm]. Genes: cdsA
- FAS200 (FAS200): malonyl-CoA + 2 NADPH + 3 H(+) + octadecanoate => CoA + 2 NADP(+) + CO2 + eicosanoate + H2O [cytoplasm]. Genes: inhA and fas and pks15 and fabG2
- NO (NO): nitric oxide + superoxide => nitrate [cytoplasm]
- PHTO (PHTO): Phthiocol (reduced) + 2 O2 => 2 superoxide + Phthiocol (oxidized) [cytoplasm]
- Undecaprenyl-diphosphate synthase (UDPDPS): all-trans-decaprenyl diphosphate + 3 H(+) + isopentenyl diphosphate => diphosphate + undecaprenyl diphosphate [cytoplasm]. Genes: Rv2361c
- UDPDPS2 (UDPDPS2): isopentenyl diphosphate + (E,E,E,E,E,E,E,Z,Z) Decaprenyl diphosphate => diphosphate + undecaprenyl diphosphate [cytoplasm]. Genes: Rv2361c
- Glycolate oxidase (GLYCTO3): MK-8 + glycolate => Menaquinol 8 + glyoxylate [cytoplasm]. Genes: Rv1257c
- 2C-methyl-D-erythritol 2,4 cyclodiphosphate dehydratase (MECDPDH): 2-C-methyl-D-erythritol 2,4-cyclic diphosphate => 1-hydroxy-2-methyl-2-(E)-butenyl 4-diphosphate + H2O [cytoplasm]
- NADH dehydrogenase (menaquinone-8 & 0 protons) (NADH10): NADH + MK-8 + H(+) => NAD(+) + Menaquinol 8 [cytoplasm]. Genes: Rv0082 and nuoA and nuoB and nuoC and nuoD and nuoE and nuoF and nuoH and nuoI and nuoK and nuoL and nuoM and nuoN and nuoJ
- (R05217): 2 Precorrin 3 A + O2 => 2 Precorrin 3B [cytoplasm]. Genes: cobG
- Rhamnosyltransferase (LPS O16 antigen biosynthesis) (O16RHAT): dTDP-beta-L-rhamnose + Undecaprenyl diphospho N-acetyl-glucosamine => Rhamanosyl-N-acetylglucosamyl-undecaprenyl diphosphate + dTDP + H(+) [cytoplasm]. Genes: wbbL1
- SHCHF3 (SHCHF3): Iron(II) mycobactin T + sirohydrochlorin => siroheme + a mycobactin [cytoplasm]
- Enterochelin synthase (ENTCS): 3 L-seryl-5'-AMP + 3 2,3-dihydroxybenzoyl-5'-AMP => 6 AMP + enterobactin [cytoplasm]. Genes: gpm2
- S-adenosylmethione:2-demthylmenaquinone methyltransferase (menaquinone 8) (AMMQT8): S-adenosyl-L-methionine + 2-demethylmenaquinone-8 => S-adenosyl-L-homocysteine + Menaquinol 8 [cytoplasm]. Genes: menH
- S-adenosylmethione:2-demethylmenaquinone methyltransferase (AMMQT8_2): S-adenosyl-L-methionine + 2-demethylmenaquinone-8 => S-adenosyl-L-homocysteine + MK-8 + H(+) [cytoplasm]
- DCPDPS (DCPDPS): farnesyl diphosphate + 7 isopentenyl diphosphate => 7 diphosphate + (E,E,E,E,E,E,E,Z,Z) Decaprenyl diphosphate [cytoplasm]
- Galactofuranose transferse (M tb) (GALFT): 30 UDP-alpha-D-galactofuranose + Rhamanosyl-N-acetylglucosamyl-undecaprenyl diphosphate + H2O => 30 UDP + Galactofuranosyl(30)-rhamanosyl-N-acetylglucosamyl-undecaprenyl diphosphate (M tb) [cytoplasm]. Genes: glfT2
- DCPDPP2 (DCPDPP2): Decaprenylphosphoryl-beta-D-5-phosphoarabinofuranose + H2O => Decaprenylphosphoryl-beta-D-arabinofuranose + phosphate [cytoplasm]
- Decaprenylphosphoryl ribose, arabinofuranose isomerization (DCPE): Decaprenylphosphoryl-beta-D-arabinofuranose <=> Decaprenylphosphoryl-beta-D-5-ribose [cytoplasm]. Genes: dprE1 and dprE2
- 1,4-dihydroxy-2-naphthoate octaprenyltransferase (DHNAOT): octaprenyl diphosphate + 1,4-dihydroxy-2-naphthoate => diphosphate + CO2 + 2-demethylmenaquinone-8 [cytoplasm]. Genes: menA
- DHNAOT2 (DHNAOT2): octaprenyl diphosphate + 1,4-dihydroxy-2-naphthoate => diphosphate + CO2 + 2-Demethylmenaquinone 6 [cytoplasm]. Genes: menA
- FETRANS (FETRANS): a mycobactin + Fe(2+) <=> Iron(II) mycobactin T [cytoplasm]
- Fumarate reductase (FRD2): Menaquinol 8 + fumarate <=> MK-8 + succinate [cytoplasm]. Genes: (sdhD and sdhA and sdhB and sdhC) or (sdhD and sdhA and Rv0247c and sdhC) or (sdhD and sdhA and Rv0248c and sdhC)
- ACCC (ACCC): hexacosanoyl-CoA + CO2 => Carboxy hexacosanoyl-CoA + H2O [cytoplasm]. Genes: accD5
- AFE (AFE): Arabinan complex (Mtb) + Arabinofuranose-galactofuranosyl(30)-rhamanosyl-N-acetylglucosamyl-undecaprenyl diphosphate (M tb) => Arabinan-arabinofuranose-galactofuranosyl(30)-rhamanosyl-N-acetylglucosamyl-undecaprenyl diphosphate (M tb) + H2O [cytoplasm]. Genes: embA and embB and embC
- AGPAT190 (AGPAT190): 10methyl stearyoyl-ACP + 1-Acyl-sn-glycerol 3-phosphate (branched C19:0) => acyl carrier protein + 1,2-sn-glycerol 3-phosphate [cytoplasm]. Genes: plsC or Rv2182c
- ARACHTA (ARACHTA): eicosanoyl-CoA + acyl carrier protein <=> CoA + Eicosanoyl-ACP (n-C20:0) [cytoplasm]
- CDAPPA190 (CDAPPA190): Cdp diacylglycerol (C19:0, C19:0) + H2O => CMP + 1,2-sn-glycerol 3-phosphate [cytoplasm]. Genes: cdh
- CDPPT160 (CDPPT160): 1,2-dihexadecanoyl-sn-glycero-3-CDP + myo-inositol => CMP + Phosphatidyl 1D myo inositol [cytoplasm]. Genes: pgsA1
- CLPNS160190 (CLPNS160190): Cardiolipin (dihexadecanoyl, dimethylstearoyl) + glycerol <=> 2 Phosphatidylglycerol (hexadecanoyl, methylstearoyl) [cytoplasm]
- CMCBTFU (CMCBTFU): Iron(III) chelated carboxymycobactin T (R=8 carbon, final carbon is carboxyl group) => Fe(3+) + Carboxymycobactin T (R=8 carbon, final carbon is carboxyl group) [cytoplasm]
- CYO1b (CYO1b): 4 Ferrocytochrome + O2 => 4 Ferricytochrome c + 2 H2O [cytoplasm]. Genes: ctaD and ctaC and ctaE and Rv1451
- Cob(II)yrinic acid a,c-diamide reductase (CYRDAR): NADH + 2 Cob(II)yrinate a,c diamide => NAD(+) + 2 Cob(I)yrinate a,c diamide [cytoplasm]. Genes: Rv0306
- DASYN190190 (DASYN190190): CTP + 1,2-sn-glycerol 3-phosphate => diphosphate + Cdp diacylglycerol (C19:0, C19:0) [cytoplasm]. Genes: cdsA
- Decaprenyl-diphosphatase (DCPDP): (E,E,E,E,E,E,E,Z,Z) Decaprenyl diphosphate + H2O => trans,octa-cis-decaprenyl phosphate + phosphate [cytoplasm]. Genes: Rv2136c
- DCPDPP (DCPDPP): trans,octa-cis-decaprenylphospho-beta-D-ribofuranose 5-phosphate + H2O => Decaprenylphosphoryl-beta-D-5-ribose + phosphate [cytoplasm]
- ECHH 0 (ECHH_0): H2 + 2 Ferredoxin (oxidized) 2[4Fe-4S] <=> 2 Ferredoxin (reduced) 2[4Fe-4S] [cytoplasm]
- FACOALPHDCA (FACOALPHDCA): diphosphate + AMP + Phenol palmitic coenzyme A <=> CoA + ATP + Phenol palmitic acid [cytoplasm]
- FACOALPREPH (FACOALPREPH): diphosphate + AMP + Phthiocerol precursor bound coenzyme A <=> CoA + ATP + Phthiocerol precursor [cytoplasm]. Genes: fadD26
- FAH4 (FAH4): NADPH + Octa-methyl tetracontatricosanoic acid (C34:0, 8 methyl-branched carbons) + O2 => NADP(+) + 10 hydroxy octa-methyl tetracontatricosanoic acid (C34:0, 8 methyl-branched carbons, 1 hydroxylated carbon) + H2O [cytoplasm]
- FAO10 (FAO10): 9 CoA + 7 FAD + (9Z)-octadecenoate + 8 NAD(+) + ATP + 8 H2O => 9 acetyl-CoA + 7 FADH2 + diphosphate + 8 NADH + AMP + 22 H(+) [cytoplasm]. Genes: (fadA4 and fadB2 and fadB and Rv0859) or (fadA4 and fadB3 and fadB and Rv0859)
- FAO11 (FAO11): (9Z)-hexadecenoate + 8 CoA + 6 FAD + 7 NAD(+) + ATP + 7 H2O => 8 acetyl-CoA + 6 FADH2 + diphosphate + 7 NADH + AMP + 19 H(+) [cytoplasm]. Genes: (fadA4 and fadB2 and fadB and Rv0859) or (fadA4 and fadB3 and fadB and Rv0859)
- Fatty acid synthase n C161 (FAS161): malonyl-CoA + 3 NADPH + 4 H(+) + tetradecanoate + O2 => (9Z)-hexadecenoate + CoA + 3 NADP(+) + CO2 + 3 H2O [cytoplasm]. Genes: inhA and fas and pks15 and fabG2
